Proteasome - Helobdella robusta
KEGG pathway hro03050
Organism: Helobdella robusta (Eukaryotes > Animals > other Protostomes > Annelids)
Derived from the reference map by orthology, which does not show that the pathway is active here.
Class: Genetic Information Processing > Folding, sorting and degradation

The proteasome is a protein-destroying apparatus involved in many essential cellular functions, such as regulation of cell cycle, cell differentiation, signal transduction pathways, antigen processing for appropriate immune responses, stress signaling, inflammatory responses, and apoptosis. It is capable of degrading a variety of cellular proteins in a rapid and timely fashion and most substrate proteins are modified by ubiquitin before their degradation by the proteasome. The proteasome is a large protein complex consisting of a proteolytic core called the 20S particle and ancillary factors that regulate its activity in various ways. The most common form is the 26S proteasome containing one 20S core particle and two 19S regulatory particles that enable the proteasome to degrade ubiquitinated proteins by an ATP-dependent mechanism. Another form is the immunoproteasome containing two 11S regulatory particles, PA28 alpha and PA28 beta, which are induced by interferon gamma under the conditions of intensified immune response. Other regulatory particles include PA28 gamma and PA200. Although PA28 gamma also belongs to a family of activators of the 20S proteasome, it is localized within the nucleus and forms a homoheptamer. PA28 gamma has been implicated in the regulation of cell cycle progression and apoptosis. PA200 has been identified as a large nuclear protein that stimulates proteasomal hydrolysis of peptides.

Genes
HELRODRAFT_186129: hypothetical protein [K03033]
HELRODRAFT_68925: hypothetical protein [K06693]
HELRODRAFT_185452: hypothetical protein [K03035]
HELRODRAFT_187263: hypothetical protein [K03036]
HELRODRAFT_103503: hypothetical protein [K03037]
HELRODRAFT_98827: hypothetical protein [K03038]
HELRODRAFT_156472: hypothetical protein [K03039]
HELRODRAFT_185663: hypothetical protein [K03030]
HELRODRAFT_188276: hypothetical protein [K03031]
HELRODRAFT_79315: hypothetical protein [K03029]
HELRODRAFT_113093: hypothetical protein [K03028]
HELRODRAFT_71906: hypothetical protein [K03032]
HELRODRAFT_82406: hypothetical protein [K06691]
HELRODRAFT_156580: hypothetical protein [K03061]
HELRODRAFT_185636: hypothetical protein [K03062]
HELRODRAFT_76345: hypothetical protein [K03066]
HELRODRAFT_155612: hypothetical protein [K03064]
HELRODRAFT_184825: hypothetical protein [K03065]
HELRODRAFT_82280: hypothetical protein [K03063]
HELRODRAFT_186068: hypothetical protein [K06698]
HELRODRAFT_113797: hypothetical protein [K06699]
HELRODRAFT_106545: hypothetical protein [K02730; EC 3.4.25.1]
HELRODRAFT_185272: hypothetical protein [K02728; EC 3.4.25.1]
HELRODRAFT_185484: hypothetical protein [K02731; EC 3.4.25.1]
HELRODRAFT_185707: hypothetical protein [K02729; EC 3.4.25.1]
HELRODRAFT_151021: hypothetical protein [K02725; EC 3.4.25.1]
HELRODRAFT_69441: hypothetical protein [K02727; EC 3.4.25.1]
HELRODRAFT_155984: hypothetical protein [K02738; EC 3.4.25.1]
HELRODRAFT_90918: hypothetical protein [K02738; EC 3.4.25.1]
HELRODRAFT_103856: hypothetical protein [K02739; EC 3.4.25.1]
HELRODRAFT_65686: hypothetical protein [K02739; EC 3.4.25.1]
HELRODRAFT_185850: hypothetical protein [K02735; EC 3.4.25.1]
HELRODRAFT_166696: hypothetical protein [K02734; EC 3.4.25.1]
HELRODRAFT_83371: hypothetical protein [K02737; EC 3.4.25.1]
HELRODRAFT_156230: hypothetical protein [K02732; EC 3.4.25.1]
HELRODRAFT_65558: hypothetical protein [K02736; EC 3.4.25.1]
HELRODRAFT_185589: hypothetical protein [K06700]
